Cysteine and methionine metabolism - Treponema socranskii subsp. buccale
KEGG pathway tsk00270
Organism: Treponema socranskii subsp. buccale (Prokaryotes > Bacteria > Spirochaetota > Treponema)
Derived from the reference map by orthology, which does not show that the pathway is active here.
Class: Metabolism > Amino acid metabolism

Cysteine and methionine are sulfur-containing amino acids. Cysteine is synthesized from serine through different pathways in different organism groups. In bacteria and plants, cysteine is converted from serine (via acetylserine) by transfer of hydrogen sulfide. In animals, methionine-derived homocysteine is used as sulfur source and its condensation product with serine (cystathionine) is converted to cysteine. Cysteine is metabolized to pyruvate in multiple routes. Methionine is an essential amino acid, which animals cannot synthesize. In bacteria and plants, methionine is synthesized from aspartate. S-Adenosylmethionine (SAM), synthesized from methionine and ATP, is a methyl group donor in many important transfer reactions including DNA methylation for regulation of gene expression. SAM may also be used to regenerate methionine in the methionine salvage pathway.

Methionine biosynthesis, aspartate => homoserine => methionine (module M00017, partly present):
(1) L-Aspartate => 4-Phospho-L-aspartate. ATP + L-Aspartate <=> ADP + 4-Phospho-L-aspartate (R00480, EC 2.7.2.4). Catalysed by bifunctional aspartokinase / homoserine dehydrogenase 1: thrA (HRI97_04890).
(2) 4-Phospho-L-aspartate => L-Aspartate 4-semialdehyde. L-Aspartate 4-semialdehyde + Orthophosphate + NADP+ <=> 4-Phospho-L-aspartate + NADPH + H+ (R02291, EC 1.2.1.11). Catalysed by aspartate-semialdehyde dehydrogenase: asd (HRI97_08810).
(3) L-Aspartate 4-semialdehyde <=> L-Homoserine. L-Homoserine + NAD+ <=> L-Aspartate 4-semialdehyde + NADH + H+ (R01773, EC 1.1.1.3). Catalysed by bifunctional aspartokinase / homoserine dehydrogenase 1: thrA. Alternatively: L-Homoserine + NADP+ <=> L-Aspartate 4-semialdehyde + NADPH + H+ (R01775, EC 1.1.1.3). Catalysed by bifunctional aspartokinase / homoserine dehydrogenase 1: thrA.
(4) L-Homoserine <=> O-Succinyl-L-homoserine. Succinyl-CoA + L-Homoserine <=> CoA + O-Succinyl-L-homoserine (R01777, EC 2.3.1.46). Catalysed by homoserine O-succinyltransferase/O-acetyltransferase: metA (HRI97_08445).
(5) O-Succinyl-L-homoserine => L-Cystathionine. Reaction R03260. No gene is listed for this step.
(6) From the product of step 3: L-Homoserine => O-Phospho-L-homoserine. Reaction R01771. No gene is listed for this step.
(7) O-Phospho-L-homoserine => L-Cystathionine. Reaction R13363. No gene is listed for this step.
(8) L-Cystathionine => L-Homocysteine. L-Cystathionine + H2O <=> L-Homocysteine + Ammonia + Pyruvate (R01286, EC 4.4.1.13). Catalysed by cysteine-S-conjugate beta-lyase: HRI97_12140, HRI97_12330.
(9) L-Homocysteine => L-Methionine. Reaction R00946 or R04405. No gene is listed for this step.

Further reactions:
* L-Methionine => S-Adenosyl-L-methionine. Orthophosphate + Diphosphate + S-Adenosyl-L-methionine <=> ATP + L-Methionine + H2O (R00177, EC 2.5.1.6). Catalysed by S-adenosylmethionine synthetase: HRI97_01630.
* 5'-Methylthioadenosine => 5-Methylthio-D-ribose. 5'-Methylthioadenosine + H2O <=> Adenine + 5-Methylthio-D-ribose (R01401, EC 3.2.2.9). Catalysed by adenosylhomocysteine nucleosidase: HRI97_08540.
* 5-Methylthio-D-ribose => S-Methyl-5-thio-D-ribose 1-phosphate. ATP + 5-Methylthio-D-ribose <=> ADP + S-Methyl-5-thio-D-ribose 1-phosphate (R04143, EC 2.7.1.100). Catalysed by 5-methylthioribose kinase: HRI97_04255, HRI97_07190.
* S-Methyl-5-thio-D-ribose 1-phosphate <=> S-Methyl-5-thio-D-ribulose 1-phosphate (R04420, EC 5.3.1.23). Catalysed by methylthioribose-1-phosphate isomerase: HRI97_04250, mtnA (HRI97_07185).
* S-Adenosyl-L-homocysteine => S-Ribosyl-L-homocysteine. S-Adenosyl-L-homocysteine + H2O <=> S-Ribosyl-L-homocysteine + Adenine (R00194, EC 3.2.2.9). Catalysed by adenosylhomocysteine nucleosidase: HRI97_08540.
* Methanethiol => L-Methionine. O-Acetyl-L-homoserine + Methanethiol <=> L-Methionine + Acetate (R00651, EC 2.5.1.49). Catalysed by O-acetylhomoserine (thiol)-lyase: HRI97_02155.
* L-Homoserine => O-Acetyl-L-homoserine. Acetyl-CoA + L-Homoserine <=> CoA + O-Acetyl-L-homoserine (R01776, EC 2.3.1.31). Catalysed by homoserine O-succinyltransferase/O-acetyltransferase: metA.
* O-Acetyl-L-homoserine => L-Homocysteine. O-Acetyl-L-homoserine + Hydrogen sulfide <=> L-Homocysteine + Acetate (R01287, EC 2.5.1.49). Catalysed by O-acetylhomoserine (thiol)-lyase: HRI97_02155.
* O-Acetyl-L-homoserine => L-Homocysteine. O-Acetyl-L-homoserine + Thiosulfate + Thioredoxin + H+ <=> L-Homocysteine + Sulfite + Thioredoxin disulfide + Acetate (R02026). Catalysed by O-acetylhomoserine (thiol)-lyase: HRI97_02155.
* 2-Oxobutanoate <=> (S)-2-Aminobutanoate. (S)-2-Aminobutanoate + 2-Oxoglutarate <=> 2-Oxobutanoate + L-Glutamate (R10991, EC 2.6.1.42). Catalysed by branched-chain amino acid aminotransferase: HRI97_03700.
* L-Cysteine <=> Pyruvate. L-Cysteine + H2O <=> Hydrogen sulfide + Pyruvate + Ammonia (R00782, EC 4.4.1.13). Catalysed by cysteine-S-conjugate beta-lyase: HRI97_12140, HRI97_12330.
* 3-Sulfino-L-alanine <=> L-Alanine + Sulfur dioxide (R00863, EC 4.1.1.12). Catalysed by aspartate 4-decarboxylase: HRI97_07595.
* 3-Sulfino-L-alanine => 3-Sulfinylpyruvate. 3-Sulfino-L-alanine + 2-Oxoglutarate <=> 3-Sulfinylpyruvate + L-Glutamate (R02619, EC 2.6.1.1). Catalysed by aspartate aminotransferase: HRI97_05740.
* Mercaptopyruvate => 3-Mercaptolactate. 3-Mercaptolactate + NAD+ <=> Mercaptopyruvate + NADH + H+ (R03104, EC 1.1.1.27). Catalysed by L-lactate dehydrogenase: HRI97_05910, HRI97_08690.
* L-Cysteine <=> Mercaptopyruvate. L-Cysteine + 2-Oxoglutarate <=> Mercaptopyruvate + Glutamate (R00896, EC 2.6.1.1). Catalysed by aspartate aminotransferase: HRI97_05740.
* L-Cysteate <=> 3-Sulfopyruvate. L-Cysteate + 2-Oxoglutarate <=> 3-Sulfopyruvate + L-Glutamate (R02433, EC 2.6.1.1). Catalysed by aspartate aminotransferase: HRI97_05740.
* L-Cysteine <=> D-Cysteine (R00903, EC 5.1.1.10). Catalysed by amino-acid racemase: HRI97_00865.
* L-Cystine => Thiocysteine. L-Cystine + H2O <=> Pyruvate + Ammonia + Thiocysteine (R02408, EC 4.4.1.13). Catalysed by cysteine-S-conjugate beta-lyase: HRI97_12140, HRI97_12330.
* O-Phospho-L-serine <=> 3-Phosphonooxypyruvate. O-Phospho-L-serine + 2-Oxoglutarate <=> 3-Phosphonooxypyruvate + L-Glutamate (R04173, EC 2.6.1.52). Catalysed by phosphoserine aminotransferase: serC (HRI97_02000).
* 3-Phosphonooxypyruvate <=> 3-Phospho-D-glycerate. 3-Phospho-D-glycerate + NAD+ <=> 3-Phosphonooxypyruvate + NADH + H+ (R01513, EC 1.1.1.95). Catalysed by D-3-phosphoglycerate dehydrogenase / 2-oxoglutarate reductase: HRI97_02005.
